A KEGG organism pathway
Organism: Hyphococcus flavus (Prokaryotes > Bacteria > Alphaproteobacteria > Hyphococcus)
The steps and any description are KEGG's general ones. This genome's genes are matched to them by orthology.

## Reactions
* 1-Hydroxymethylnaphthalene => 1-Naphthaldehyde. 1-Hydroxymethylnaphthalene + NAD+ <=> 1-Naphthaldehyde + NADH + H+ (R06917, EC 1.1.1.1). Catalysed by S-(hydroxymethyl)glutathione dehydrogenase / alcohol dehydrogenase: PUV54_15500.
* (2-Naphthyl)methanol => 2-Naphthaldehyde. (2-Naphthyl)methanol + NAD+ <=> 2-Naphthaldehyde + NADH + H+ (R06927, EC 1.1.1.1). Catalysed by S-(hydroxymethyl)glutathione dehydrogenase / alcohol dehydrogenase: PUV54_15500.

This pathway is Naphthalene degradation - Hyphococcus flavus.
KEGG pathway hfl00626
Class: Metabolism > Xenobiotics biodegradation and metabolism
